# O-Antigen repeat unit biosynthesis - Pseudarthrobacter phenanthrenivorans
KEGG pathway apn00542
Organism: Pseudarthrobacter phenanthrenivorans (Prokaryotes > Bacteria > Actinomycetota > Pseudarthrobacter)
Genes are placed on KEGG's reference pathway by orthology. The organism may not use every step.
Class: Metabolism > Glycan biosynthesis and metabolism

O-antigen is a repetitive glycan polymer synthesized as the most variable part in the lipopolysaccharide (LPS) biosynthesis (map00541). Structural diversity of O-antigen repeat units results from genetic diversity as summarized here for completely sequenced Escherichia coli genomes, many of which are for pathogenic strains.

## Genes
Asphe3_24770: UDP-N-acetylmuramyl pentapeptide phosphotransferase/UDP-N-acetylglucosamine-1-phosphate transferase [K02851; EC 2.7.8.33, 2.7.8.35]
